A KEGG organism pathway
Organism: Allobranchiibius sp. GilTou73 (Prokaryotes > Bacteria > Actinomycetota > Allobranchiibius)
Derived from the reference map by orthology, which does not show that the pathway is active here.

Reaction sequence 1 (genes listed for only part of it)
1) L-Glutamate => N-Acetyl-L-glutamate. Acetyl-CoA + L-Glutamate <=> CoA + N-Acetyl-L-glutamate (R00259, EC 2.3.1.1). Catalysed by amino-acid N-acetyltransferase: LVQ62_01005; glutamate N-acetyltransferase / amino-acid N-acetyltransferase: argJ (LVQ62_13840); N-acetylglutamate synthase: LVQ62_07775.
2) N-Acetyl-L-glutamate => N-Acetyl-L-glutamate 5-phosphate. ATP + N-Acetyl-L-glutamate <=> ADP + N-Acetyl-L-glutamate 5-phosphate (R02649, EC 2.7.2.8). Catalysed by acetylglutamate kinase: argB (LVQ62_13835).
3) N-Acetyl-L-glutamate 5-phosphate => N-Acetyl-L-glutamate 5-semialdehyde. N-Acetyl-L-glutamate 5-semialdehyde + Orthophosphate + NADP+ <=> N-Acetyl-L-glutamate 5-phosphate + NADPH + H+ (R03443, EC 1.2.1.38). Catalysed by N-acetyl-gamma-glutamyl-phosphate reductase: argC (LVQ62_13845).
4) N-Acetyl-L-glutamate 5-semialdehyde => N-Acetylornithine. Reaction R02283. No gene is listed for this step.
5) N-Acetylornithine <=> L-Ornithine. N-Acetylornithine + L-Glutamate <=> L-Ornithine + N-Acetyl-L-glutamate (R02282, EC 2.3.1.35). Catalysed by glutamate N-acetyltransferase / amino-acid N-acetyltransferase: argJ.

Reaction sequence 2 (genes listed for only part of it)
1) Ammonia => L-Glutamine. ATP + L-Glutamate + Ammonia <=> ADP + Orthophosphate + L-Glutamine (R00253, EC 6.3.1.2). Catalysed by glutamine synthetase: LVQ62_00790, glnA (LVQ62_10280), LVQ62_14030.
2) L-Glutamine => Carbamoyl phosphate. 2 ATP + L-Glutamine + HCO3- + H2O <=> 2 ADP + Orthophosphate + L-Glutamate + Carbamoyl phosphate (R00575, EC 6.3.5.5). Catalysed by carbamoyl-phosphate synthase small subunit: carA (LVQ62_13565).
3) Carbamoyl phosphate => L-Citrulline. Reaction R01398. No gene is listed for this step.
4) L-Citrulline => N-(L-Arginino)succinate. ATP + L-Citrulline + L-Aspartate <=> AMP + Diphosphate + N-(L-Arginino)succinate (R01954, EC 6.3.4.5). Catalysed by argininosuccinate synthase: argG (LVQ62_13710).
5) N-(L-Arginino)succinate => L-Arginine. N-(L-Arginino)succinate <=> Fumarate + L-Arginine (R01086, EC 4.3.2.1). Catalysed by argininosuccinate lyase: argH (LVQ62_13815).
6) L-Arginine => CO2 + Ammonia. Reaction R13308. No gene is listed for this step.

Further reactions
- L-Glutamine => Ammonia. L-Glutamine + H2O <=> L-Glutamate + Ammonia (R00256, EC 3.5.1.2, 6.3.5.5). Catalysed by carbamoyl-phosphate synthase small subunit: carA; phosphoribosylformylglycinamidine synthase subunit PurQ / glutaminase: purQ (LVQ62_05885).
- Urea => Ammonia + HCO3-. Urea + 2 H2O <=> HCO3- + 2 Ammonia (R13420, EC 3.5.1.5). Catalysed by urease subunit alpha: LVQ62_06735; urease subunit beta: ureB (LVQ62_06740); urease subunit gamma: LVQ62_06745.
- 2-Oxoglutarate => L-Glutamate. L-Alanine + 2-Oxoglutarate <=> Pyruvate + L-Glutamate (R00258, EC 2.6.1.2). Catalysed by alanine-synthesizing transaminase: LVQ62_12935.

The pathway described above: Arginine biosynthesis - Allobranchiibius sp. GilTou73
KEGG pathway alx00220
Class: Metabolism > Amino acid metabolism
